Organism: Erythranthe guttata. Proteins placed by automatic annotation (unreviewed entries).

Sub-pathway: GDP-L-fucose from GDP-alpha-D-mannose
Step 2 of 2: GDP-L-fucose synthase (EC 1.1.1.271). Genes: MIMGU_mgv1a009028mg (A0A022R9W0)
  GDP-beta-L-fucose + NADP(+) = GDP-4-dehydro-alpha-D-rhamnose + NADPH + H(+) [RHEA:18885]

Pathway: GDP-L-fucose biosynthesis via de novo pathway (nucleotide-sugar biosynthesis) in Erythranthe guttata.
